Cysteine and methionine metabolism in unclassified Oscillibacter (metagenomic species pangenome msp_0505)
Subsystem of Gut microbiome atlas model msp_0505, a genome-scale metabolic model of unclassified Oscillibacter (metagenomic species pangenome msp_0505). It holds 24 reactions.
The model file names no subsystems; reactions are grouped by the subsystem or pathway that their identifiers have in BiGG, VMH, KEGG or MetaCyc, so a group may be only a fragment of its pathway.

reaction | equation | compartment | EC | gene rule | PMID
rxn00423: serine O-acetyltransferase | Acetyl-CoA + L-Serine => CoA + O-Acetyl-L-serine | cytosol | 2.3.1.30 | - | -
rxn00426: L-Serine hydro-lyase (deaminating) | L-Serine <=> H2O + Dehydroalanine | cytosol | 4.3.1.17 | - | -
rxn00566: L-Cysteine L-homocysteine-lyase (deaminating) | H2O + L-Cysteine => NH3 + Pyruvate + H2S | cytosol | 4.1.99.1, 4.4.1.1, 4.4.1.8 | - | -
rxn01735: L-Cystine Lysteine-lyase (deaminating) | H2O + L-Cystine <=> NH3 + Pyruvate + Thiocysteine | cytosol | 4.4.1.1, 4.4.1.8 | - | -
rxn07449: 3-sulfolactate bisulfite-lyase | 3-Sulfolactate <=> Pyruvate + Sulfite | cytosol | 4.4.1.24 | - | -
rxn00952: O-Acetyl-L-homoserine acetate-lyase (adding methanethiol) | H2S + O-Acetyl-L-homoserine => Acetate + H+ + Homocysteine | cytosol | 2.5.1.49, 4.2.99.8, 4.2.99.10 | - | -
rxn02302: O-Acetyl-L-homoserine succinate-lyase (adding cysteine) | L-Cysteine + O-Acetyl-L-homoserine <=> Acetate + Cystathionine | cytosol | 2.5.1.49, 4.2.99.9 | - | -
rxn00452: S-Adenosyl-L-methionine:L-homocysteine S-methyltransferase | S-Adenosyl-L-methionine + Homocysteine => S-Adenosyl-homocysteine + L-Methionine + H+ | cytosol | 2.1.1.10 | - | -
rxn00143: S-Adenosyl-L-homocysteine homocysteinylribohydrolase | H2O + S-Adenosyl-homocysteine <=> Adenine + S-Ribosylhomocysteine | cytosol | 3.2.2.9 | - | -
rxn01021: Methylthioadenosine methylthioribohydrolase | H2O + 5-Methylthioadenosine <=> Adenine + 5-Methylthio-D-ribose | cytosol | 3.2.2.16, 3.2.2.9 | - | -
rxn02894: ATP:S5-methyl-5-thio-D-ribose 1-phosphotransferase | ATP + 5-Methylthio-D-ribose => ADP + methylthioribose-1-phosphate | cytosol | 2.7.1.100 | - | -
rxn03057: 5-Methylthio-5-deoxy-D-ribose-1-phosphate ketol-isomerase | methylthioribose-1-phosphate <=> methylthioribulose-1-phosphate | cytosol | 5.3.1.23 | - | -
rxn05104: S-Methyl-5-thio-D-ribulose-1-phosphate hydro-lyase | methylthioribulose-1-phosphate => H2O + 2,3-diketo5-methylthio-1-phosphopentane | cytosol | 4.2.1.109 | - | -
rxn00126: ATP:L-methione S-adenosyltransferase | H2O + ATP + L-Methionine <=> Phosphate + PPi + S-Adenosyl-L-methionine | cytosol | 2.5.1.6 | - | -
rxn00127: S-Adenosyl-L-methionine carboxy-lyase | S-Adenosyl-L-methionine + H+ => CO2 + S-Adenosylmethioninamine | cytosol | 4.1.1.50 | - | -
rxn01406: S-Adenosylmethioninamine:putrescine 3-aminopropyltransferase | Putrescine + S-Adenosylmethioninamine => H+ + 5-Methylthioadenosine + Spermidine | cytosol | 2.5.1.16 | - | -
rxn00456: L-Methionine methanethiol-lyase (deaminating) | H2O + L-Methionine <=> NH3 + 2-Oxobutyrate + MTTL | cytosol | 4.4.1.11 | - | -
rxn05108: 2-keto-4-methylthiobutyrate transamination | L-Glutamate + 4-methylthio 2-oxobutyrate <=> 2-Oxoglutarate + L-Methionine | cytosol | 2.6.1.5, 2.6.1.57 | - | -
rxn00647: L-Cysteine:2-oxoglutarate aminotransferase | 2-Oxoglutarate + L-Cysteine <=> L-Glutamate + Mercaptopyruvate | cytosol | 2.6.1.3, 2.6.1.1 | - | -
rxn01757: L-Cysteate:2-oxoglutarate aminotransferase | 2-Oxoglutarate + L-Cysteate <=> L-Glutamate + 3-Sulfopyruvate | cytosol | 2.6.1.1 | - | -
rxn01906: 3-Sulfino-L-alanine:2-oxoglutarate aminotransferase | L-Glutamate + 3-Sulfinopyruvate => 2-Oxoglutarate + 3-Sulfinoalanine | cytosol | 2.6.1.1 | - | -
rxn05957: O-Succinyl-L-homoserine succinate-lyase (adding cysteine) | H2S + O-Succinyl-L-homoserine => Succinate + H+ + Homocysteine | cytosol | 2.5.1.48, 4.2.99.9, 2.5.1.- | - | -
rxn00740: O-Succinyl-L-homoserine succinate-lyase (adding cysteine) | H2O + O-Succinyl-L-homoserine => NH3 + Succinate + H+ + 2-Oxobutyrate | cytosol | 2.5.1.48, 4.2.99.9 | - | -
rxn06078: O-Acetyl-L-homoserine acetate-lyase (adding methanethiol) | H2S2O3 + O-Acetyl-L-homoserine + trdrd => Acetate + Sulfite + Homocysteine + trdox | cytosol | 2.5.1.49 | - | -